Bacteriochlorophyll biosynthesis in Roseicitreum antarcticum

Class: Porphyrin-containing compound metabolism. Proteins placed by automatic annotation (unreviewed entries).

Member: magnesium chelatase (EC 6.6.1.1). Genes: SAMN04488238_10121 (A0A1H2QIX5), SAMN04488238_10122 (A0A1H2QJJ3)
  protoporphyrin IX + Mg(2+) + ATP + H2O = Mg-protoporphyrin IX + ADP + phosphate + 3 H(+) [RHEA:13961]
Member: chlorophyllide a reductase (EC 1.3.7.15). Genes: SAMN04488238_101286 (A0A1H2REQ8)
  3-deacetyl-3-(1-hydroxyethyl)bacteriochlorophyllide a + 2 oxidized [2Fe-2S]-[ferredoxin] + ADP + phosphate = 3-devinyl-3-(1-hydroxyethyl)chlorophyllide a + 2 reduced [2Fe-2S]-[ferredoxin] + ATP + H2O + H(+) [RHEA:48948]
  3-deacetyl-3-vinylbacteriochlorophyllide a + 2 oxidized [2Fe-2S]-[ferredoxin] + ADP + phosphate = chlorophyllide a + 2 reduced [2Fe-2S]-[ferredoxin] + ATP + H2O + H(+) [RHEA:37051]
  bacteriochlorophyllide a + 2 oxidized [2Fe-2S]-[ferredoxin] + ADP + phosphate = 3-acetyl-3-devinylchlorophyllide a + 2 reduced [2Fe-2S]-[ferredoxin] + ATP + H2O + H(+) [RHEA:48944]
Other members. Genes: SAMN04488238_101287 (A0A1H2RE90)
